A KEGG organism pathway
Organism: Dermochelys coriacea (leatherback sea turtle) (Eukaryotes > Animals > Reptiles > Testudines)
Genes are placed on KEGG's reference pathway by orthology. The organism may not use every step.

Interactions and regulation (reference wiring, genes placed by orthology)
* 1-Acyl-sn-glycerol 3-phosphate activates LPAR1 group (LPAR1, LPAR2, LPAR4, LPAR5, 119849247 [LPAR4]).
* LPAR1 group activates GNA12/GNA13.
* GNA12/GNA13 activates ARHGEF1/ARHGEF12.
* ARHGEF1/ARHGEF12 activates RHOA/119847012 [RHOA]/119857324 [RHOA].
* RHOA/119847012 [RHOA]/119857324 [RHOA] activates ROCK1/ROCK2 and DIAPH1/DIAPH2.
* RHOA/119847012 [RHOA]/119857324 [RHOA] inhibits RAC1/RAC2/RAC3.
* RAC1/RAC2/RAC3 activates IQGAP1/IQGAP3/IQGAP2, BAIAP2/119847341 [BAIAP2] and PAK1 group (PAK1, PAK2, PAK3, PAK4, PAK5, PAK6).
* RAC1/RAC2/RAC3 inhibits the complex of ABI2 + NCKAP1L/NCKAP1 + CYFIP1/CYFIP2.
* PAK1 group phosphorylates ARHGEF6/ARHGEF7 and LIMK1/LIMK2.
* PAK1 group inhibits MYLK3 group (MYLK3, MYLK2, MYLK4, MYLK, 119849059 [MYLK]) by phosphorylation.
* ARHGEF6/ARHGEF7 activates GIT1 and RAC1/RAC2/RAC3.
* ARHGEF6/ARHGEF7 inhibits ARHGEF1/ARHGEF12.
* GIT1 inhibits PXN.
* MYLK3 group phosphorylates MYL2 group (MYL2, MYL5, MYL7, MYL9, MYL10, MYL12B, MYL11, 119851519 [MYL12]).
* LIMK1/LIMK2 inhibits CFL2 by phosphorylation.
* The complex of ABI2 + NCKAP1L/NCKAP1 + CYFIP1/CYFIP2 inhibits the complex of WASF1 + 119858636 [C3ORF10].
* The complex of WASF1 + 119858636 [C3ORF10] activates ACTR2 group (ACTR2, ACTR3B, ACTR3, ARPC1A, ARPC1B, ARPC2, ARPC3, ARPC4, ARPC5L, ARPC5, 119859321 [ACTR2]).
* BAIAP2/119847341 [BAIAP2] activates WASF2.
* WASF2 activates ACTR2 group.
* ROCK1/ROCK2 activates MYL2 group.
* ROCK1/ROCK2 phosphorylates SLC9A1, PIP5K1C group (PIP5K1C, PIP5K1B, PIP4K2C, PIP4K2B, PIP4K2A, PIKFYVE, 119847679 [PIP5K]) and LIMK1/LIMK2.
* ROCK1/ROCK2 inhibits PPP1CC group (PPP1CC, PPP1CB, PPP1CA, PPP1R12A, PPP1R12B, PPP1R12C) by phosphorylation.
* PIP5K1C group is linked to VCL and ACTN4/ACTN1 via 1-Phosphatidyl-D-myo-inositol 4,5-bisphosphate/1-Phosphatidyl-1D-myo-inositol 3,4-bisphosphate.
* SLC9A1 activates EZR group (EZR, RDX, MSN, 122459446 [MSN]).
* PPP1CC group inhibits MYL2 group by dephosphorylation.
* DIAPH1/DIAPH2 activates PFN4.
* CXCL12 activates CXCR4.
* CXCR4 activates GNA12/GNA13.
* F2 activates F2R.
* F2R activates GNA12/GNA13.
* 119857525 [INS] activates INSRR group (INSRR, EGFR, FGFR1, FGFR2, FGFR3, FGFR4, PDGFRA, PDGFRB).
* INSRR group activates SOS1/SOS2.
* SOS1/SOS2 activates HRAS group (HRAS, KRAS, NRAS, RRAS, RRAS2, MRAS, 119847080 [KRAS], 119857343 [RRAS2]).
* HRAS group activates ARAF group (ARAF, BRAF, RAF1, MOS), PIK3CD group (PIK3CD, PIK3CA, PIK3CB, PIK3R2, PIK3R1, 119859766 [PIK3R1_2_3]) and ARHGEF6.
* ARAF group phosphorylates MAP2K1/MAP2K2.
* MAP2K1/MAP2K2 phosphorylates MAPK1/119857894 [ERK].
* MAPK1/119857894 [ERK] inhibits ROCK1/ROCK2 by phosphorylation.
* ARHGEF6 activates RAC1/RAC2/RAC3.
* EGF group (EGF, FGF1, FGF2, FGF6, FGF22, FGF17, FGF9, FGF20, FGF5, FGF10, FGF3, FGF4, FGF8, FGF18, FGF16, FGF7, FGF19, FGF21, FGF23, PDGFA, PDGFB, PDGFD, PDGFC, 119854808 [FGF]) activates INSRR group.
* FN1 activates ITGA1 group (ITGA1, ITGA2, ITGA2B, ITGA3, ITGA4, ITGA5, ITGA6, ITGA7, ITGA8, ITGA9, ITGA10, ITGA11, ITGAV, ITGAL, ITGB1, ITGB2, ITGB3, ITGB4, ITGB5, ITGB6, ITGB7, ITGB8, 119856494 [ITGAM], 119856491 [ITGAX], 119856560 [ITGAD]).
* ITGA1 group activates SRC and the complex of CRKL/CRK + BCAR1 + PTK2.
* SRC phosphorylates ARHGAP35.
* ARHGAP35 inhibits RHOA/119847012 [RHOA]/119857324 [RHOA].
* The complex of CRKL/CRK + BCAR1 + PTK2 activates DOCK1.
* DOCK1 activates RAC1/RAC2/RAC3.
* Acetylcholine activates BDKRB2 group (BDKRB2, CHRM1, CHRM2, CHRM3, CHRM4, CHRM5).
* BDKRB2 group activates GNG12/119845753 [GNG12].
* GNG12/119845753 [GNG12] activates FGD1/FGD3 and PAK1 group.
* FGD1/FGD3 activates CDC42.
* CDC42 activates PAK1 group, IQGAP1/IQGAP3/IQGAP2, DIAPH3 and WASL.
* DIAPH3 activates BAIAP2/119847341 [BAIAP2].
* BAIAP2/119847341 [BAIAP2] activates ENAH.
* WASL activates ACTR2 group.
* KNG1 activates BDKRB2 group.
* C5 group (C5, C6, C7, C8A, C8B, C8G, C9) activates AKT2/AKT3/AKT1.
* AKT2/AKT3/AKT1 activates RGCC/119861327 [RGCC] by phosphorylation.
* RGCC/119861327 [RGCC] activates RHOA/119847012 [RHOA]/119857324 [RHOA].
* VAV2 group (VAV2, VAV1, VAV3, TIAM1) is linked to PIK3CD group via Phosphatidylinositol-3,4,5-trisphosphate.
* VAV2 group activates RAC1/RAC2/RAC3.
* APC2/APC activates SPATA13/ARHGEF4.
* SPATA13/ARHGEF4 activates RAC1/RAC2/RAC3.
* ACTG1 group (ACTG1, ACTL8, ACTBL2, ACTB, 119862086 [ACTB_G1], 119862090 [ACTB_G1]) binds ACTR2 group.
* CYRIB/CYRIA/119845521 [CYRI] inhibits RAC1/RAC2/RAC3.
* ACTG1 group binds CFL2, PFN4 and TMSB4X.
* SSH1/SSH2/SSH3 dephosphorylates CFL2.
* MYH10/MYH9/MYH11 binds ACTG1 group and MYL2 group.
* VCL is linked to PIP5K1C group via 1-Phosphatidyl-D-myo-inositol 4,5-bisphosphate/1-Phosphatidyl-1D-myo-inositol 3,4-bisphosphate.
* PIP5K1C group inhibits GSN/SCIN.

Genes
* 119847679: phosphatidylinositol 4-phosphate 5-kinase type-1 alpha isoform X2 [K00889; EC 2.7.1.68]
* PIP5K1C (119848239): phosphatidylinositol 4-phosphate 5-kinase type-1 gamma isoform X1 [K00889; EC 2.7.1.68]
* PIP5K1B (119856234): phosphatidylinositol 4-phosphate 5-kinase type-1 beta isoform X1 [K00889; EC 2.7.1.68]
* MYLK3 (119841285): myosin light chain kinase 3 isoform X1 [K00907; EC 2.7.11.18]
* MYLK2 (119842421): myosin light chain kinase 2, skeletal/cardiac muscle isoform X1 [K00907; EC 2.7.11.18]
* 119849059: myosin light chain kinase, smooth muscle-like [K00907; EC 2.7.11.18]
* MYLK4 (119851480): LOW QUALITY PROTEIN: myosin light chain kinase family member 4 [K00907; EC 2.7.11.18]
* MYLK (119863458): myosin light chain kinase, smooth muscle isoform X1 [K00907; EC 2.7.11.18]
* PIP4K2C (119846088): phosphatidylinositol 5-phosphate 4-kinase type-2 gamma isoform X1 [K00920; EC 2.7.1.149]
* PIP4K2B (119848879): phosphatidylinositol 5-phosphate 4-kinase type-2 beta [K00920; EC 2.7.1.149]
* PIP4K2A (119851714): phosphatidylinositol 5-phosphate 4-kinase type-2 alpha isoform X1 [K00920; EC 2.7.1.149]
* PIKFYVE (119863382): 1-phosphatidylinositol 3-phosphate 5-kinase isoform X2 [K00921; EC 2.7.1.150]
* PIK3CD (119845209): phosphatidylinositol 4,5-bisphosphate 3-kinase catalytic subunit delta isoform isoform X1 [K00922; EC 2.7.1.153]
* PIK3CA (119861084): phosphatidylinositol 4,5-bisphosphate 3-kinase catalytic subunit alpha isoform isoform X1 [K00922; EC 2.7.1.153]
* PIK3CB (119861295): phosphatidylinositol 4,5-bisphosphate 3-kinase catalytic subunit beta isoform isoform X1 [K00922; EC 2.7.1.153]
* F2 (119857601): LOW QUALITY PROTEIN: prothrombin [K01313; EC 3.4.21.5]
* APC2 (119848436): adenomatous polyposis coli protein 2 isoform X1 [K02085]
* APC (119855394): adenomatous polyposis coli protein isoform X1 [K02085]
* PIK3R2 (119848340): phosphatidylinositol 3-kinase regulatory subunit beta isoform X1 [K02649]
* PIK3R1 (119855572): phosphatidylinositol 3-kinase regulatory subunit alpha isoform X1 [K02649]
* 119859766: phosphoinositide-3-kinase regulatory subunit alpha/beta/delta [K02649]
* HRAS (119857099): GTPase HRas [K02833]
* SOS1 (119853924): son of sevenless homolog 1 isoform X1 [K03099]
* SOS2 (119857021): son of sevenless homolog 2 isoform X1 [K03099]
* KNG1 (119861645): kininogen-1 [K03898]
* F2R (119855411): proteinase-activated receptor 1 [K03914]
* BDKRB2 (119857655): B2 bradykinin receptor [K03916]
* C5 (119844052): LOW QUALITY PROTEIN: complement C5 [K03994]
* C6 (119855946): complement component 6 [K03995]
* C7 (119855853): complement component 7 [K03996]
* C8A (119860383): complement component 8 subunit alpha [K03997]
* C8B (119860370): complement component 8 subunit beta [K03998]
* C8G (119844264): complement component 8 subunit gamma [K03999]
* C9 (119855990): complement component 9 [K04000]
* CHRM1 (119858971): muscarinic acetylcholine receptor M1 [K04129]
* CHRM2 (119850050): muscarinic acetylcholine receptor M2 [K04130]
* CHRM3 (119854096): muscarinic acetylcholine receptor M3 isoform X1 [K04131]
* CHRM4 (119857724): muscarinic acetylcholine receptor M4 isoform X1 [K04132]
* CHRM5 (119856985): muscarinic acetylcholine receptor M5 [K04133]
* CXCR4 (119863218): C-X-C chemokine receptor type 4 isoform X1 [K04189]
* 119849247: lysophosphatidic acid receptor 6-like [K04275]
* LPAR4 (119860875): lysophosphatidic acid receptor 4 [K04275]
* LPAR1 (119856212): lysophosphatidic acid receptor 1 [K04289]
* LPAR2 (119845607): lysophosphatidic acid receptor 2 isoform X1 [K04291]
* GNA12 (119862577): guanine nucleotide-binding protein subunit alpha-12 [K04346]
* 119845753: guanine nucleotide-binding protein G(I)/G(S)/G(O) subunit gamma-7-like [K04347]
* GNG12 (119860791): guanine nucleotide-binding protein G(I)/G(S)/G(O) subunit gamma-12 [K04347]
* EGF (119855290): pro-epidermal growth factor isoform X1 [K04357]
* FGF6 (119843968): fibroblast growth factor 6 [K04358]
* FGF22 (119848526): fibroblast growth factor 22 [K04358]
* FGF17 (119848700): fibroblast growth factor 17 [K04358]
* FGF9 (119849947): fibroblast growth factor 9 isoform X2 [K04358]
* FGF20 (119854456): fibroblast growth factor 20 [K04358]
* 119854808: fibroblast growth factor 18-like isoform X1 [K04358]
* FGF5 (119854929): fibroblast growth factor 5 [K04358]
* FGF10 (119855385): fibroblast growth factor 10 [K04358]
* FGF3 (119857646): fibroblast growth factor 3 [K04358]
* FGF4 (119857775): fibroblast growth factor 4 [K04358]
* FGF8 (119858860): fibroblast growth factor 8 isoform X1 [K04358]
* FGF18 (119860285): fibroblast growth factor 18 [K04358]
* FGF16 (119861568): fibroblast growth factor 16 [K04358]
* FGF7 (119862622): fibroblast growth factor 7 isoform X1 [K04358]
* PDGFA (119863047): platelet-derived growth factor subunit A isoform X1 [K04359]
* EGFR (119851699): epidermal growth factor receptor isoform X1 [K04361; EC 2.7.10.1]
* FGFR1 (119848596): fibroblast growth factor receptor 1 isoform X2 [K04362; EC 2.7.10.1]
* PDGFRA (119854364): platelet-derived growth factor receptor alpha [K04363; EC 2.7.10.1]
* BRAF (119849953): serine/threonine-protein kinase B-raf isoform X3 [K04365; EC 2.7.11.1]
* RAF1 (119858193): RAF proto-oncogene serine/threonine-protein kinase isoform X1 [K04366; EC 2.7.11.1]
* MOS (119851606): proto-oncogene serine/threonine-protein kinase mos [K04367; EC 2.7.11.1]
* MAP2K1 (119862496): dual specificity mitogen-activated protein kinase kinase 1 isoform X1 [K04368; EC 2.7.12.2]
* MAP2K2 (119848307): dual specificity mitogen-activated protein kinase kinase 2 [K04369; EC 2.7.12.2]
* MAPK1 (119843641): LOW QUALITY PROTEIN: mitogen-activated protein kinase 1 [K04371; EC 2.7.11.24]
* 119857894: mitogen-activated protein kinase 1-like [K04371; EC 2.7.11.24]
* RAC1 (119862255): ras-related C3 botulinum toxin substrate 1 [K04392]
* CDC42 (119845005): cell division control protein 42 homolog isoform X1 [K04393]
* PAK1 (119858443): serine/threonine-protein kinase PAK 1 [K04409; EC 2.7.11.1]
* PAK2 (119861238): serine/threonine-protein kinase PAK 2 isoform X1 [K04410; EC 2.7.11.1]
* CRKL (119843596): LOW QUALITY PROTEIN: crk-like protein [K04438]
* CRK (119844496): adapter molecule crk isoform X1 [K04438]
* AKT2 (119847363): RAC-beta serine/threonine-protein kinase [K04456; EC 2.7.11.1]
* AKT3 (119853376): RAC-gamma serine/threonine-protein kinase isoform X1 [K04456; EC 2.7.11.1]
* AKT1 (119856834): RAC-alpha serine/threonine-protein kinase isoform X1 [K04456; EC 2.7.11.1]
* 119847012: transforming protein RhoA-like isoform X2 [K04513]
* 119857324: LOW QUALITY PROTEIN: rho-related GTP-binding protein RhoC-like [K04513]
* RHOA (119858635): transforming protein RhoA [K04513]
* ROCK1 (119850482): rho-associated protein kinase 1 isoform X1 [K04514; EC 2.7.11.39]
* 119857525: insulin-like [K04526]
* GNA13 (119842627): guanine nucleotide-binding protein subunit alpha-13 [K04639]
* INSRR (119847751): LOW QUALITY PROTEIN: insulin receptor-related protein [K05086; EC 2.7.10.1]
* PDGFRB (119860427): platelet-derived growth factor receptor beta [K05089; EC 2.7.10.1]
* FGFR2 (119858475): LOW QUALITY PROTEIN: fibroblast growth factor receptor 2 [K05093; EC 2.7.10.1]
* FGFR3 (119854594): fibroblast growth factor receptor 3 isoform X4 [K05094; EC 2.7.10.1]
* FGFR4 (119860434): fibroblast growth factor receptor 4 isoform X1 [K05095; EC 2.7.10.1]
* PDGFD (119849934): platelet-derived growth factor D isoform X1 [K05450]
* PDGFC (119855275): platelet-derived growth factor C [K05450]
* BAIAP2 (119842887): BAI1-associated protein 2 [K05627]
* 119847341: BAI1-associated protein 2 [K05627]
* ACTG1 (119842554): actin, cytoplasmic 2 [K05692]
* ACTL8 (119844994): actin-like protein 8 [K05692]
* ACTBL2 (119855657): LOW QUALITY PROTEIN: beta-actin-like protein 2 [K05692]
* ACTB (119862018): actin, cytoplasmic 1 [K05692]
* 119862086: actin, cytoplasmic type 5-like [K05692]
* 119862090: actin, cytoplasmic type 5 [K05692]
* ACTN4 (119847026): actinin alpha 1/4 [K05699]
* ACTN1 (119857970): actinin alpha 1/4 [K05699]
* VCL (119858346): vinculin [K05700]
* SRC (119841751): proto-oncogene tyrosine-protein kinase Src isoform X1 [K05704; EC 2.7.10.2]
* FN1 (119863178): fibronectin 1 [K05717]
* ITGAL (119856495): integrin alpha L [K05718]
* ITGB1 (119850759): integrin beta 1 [K05719]
* FGD1 (119847143): FYVE, RhoGEF and PH domain containing 1 [K05720]
* FGD3 (119859128): FYVE, RhoGEF and PH domain containing 3 [K05722]
* PTK2 (119850809): focal adhesion kinase 1 isoform X1 [K05725; EC 2.7.10.2]
* BCAR1 (119841327): breast cancer anti-estrogen resistance 1 [K05726]
* ARHGEF6 (119860948): Rho guanine nucleotide exchange factor 6 [K05729]
* VAV2 (119844369): guanine nucleotide exchange factor VAV [K05730]
* VAV1 (119845629): guanine nucleotide exchange factor VAV [K05730]
* VAV3 (119859668): guanine nucleotide exchange factor VAV [K05730]
* TIAM1 (119844412): T-lymphoma invasion and metastasis-inducing protein 1 [K05731]
* ARHGAP35 (119847135): glucocorticoid receptor DNA-binding factor 1 [K05732]
* PAK3 (119861587): serine/threonine-protein kinase PAK 3 isoform X1 [K05733; EC 2.7.11.1]
* PAK4 (119847318): serine/threonine-protein kinase PAK 4 isoform X2 [K05734; EC 2.7.11.1]
* PAK6 (119857257): serine/threonine-protein kinase PAK 6 isoform X1 [K05735; EC 2.7.11.1]
* PAK5 (119853904): serine/threonine-protein kinase PAK 5 isoform X1 [K05736; EC 2.7.11.1]
* GIT1 (119844706): ARF GTPase-activating protein GIT1 isoform X1 [K05737]
* DIAPH1 (119859664): diaphanous 1 [K05740]
* DIAPH2 (119860939): diaphanous 2 [K05741]
* SLC9A1 (119845526): solute carrier family 9 (sodium/hydrogen exchanger), member 1 [K05742]
* LIMK1 (119844839): LIM domain kinase 1 isoform X1 [K05743; EC 2.7.11.1]
* LIMK2 (119843478): LIM domain kinase 2 isoform X2 [K05744; EC 2.7.11.1]
* DIAPH3 (119849167): diaphanous 3 [K05745]
* ENAH (119852868): enabled [K05746]
* WASF2 (119845442): WAS protein family, member 2 [K05748]
* CYFIP1 (119858912): cytoplasmic FMR1 interacting protein [K05749]
* CYFIP2 (119860013): cytoplasmic FMR1 interacting protein [K05749]
* NCKAP1L (119845899): NCK-associated protein 1 [K05750]
* NCKAP1 (119863283): NCK-associated protein 1 [K05750]
* ABI2 (119863759): abl interactor 2 [K05751]
* 119858636: chromosome 3 open reading frame 10 [K05752]
* WASF1 (119853935): WAS protein family, member 1 [K05753]
* ARPC5L (119844028): actin-related protein 2/3 complex subunit 5-like protein [K05754]
* ARPC5 (119859989): actin-related protein 2/3 complex subunit 5 [K05754]
* ARPC4 (119858342): actin-related protein 2/3 complex subunit 4 [K05755]
* ARPC3 (119843622): actin-related protein 2/3 complex subunit 3 [K05756]
* ARPC1A (119862159): actin-related protein 2/3 complex subunit 1A [K05757]
* ARPC1B (119862952): actin-related protein 2/3 complex subunit 1B [K05757]
* ARPC2 (119863375): actin-related protein 2/3 complex subunit 2 isoform X2 [K05758]
* PFN4 (119852456): profilin-4 [K05759]
* PXN (119843671): paxillin [K05760]
* RDX (119860324): radixin [K05762]
* MSN (119861216): moesin [K05763]
* 122459446: moesin [K05763]
* TMSB4X (119846647): thymosin, beta 4 [K05764]
* CFL2 (119858049): cofilin [K05765]
* SSH1 (119843839): protein phosphatase Slingshot homolog 1 isoform X1 [K05766; EC 3.1.3.16, 3.1.3.48]
* SSH2 (119844482): protein phosphatase Slingshot homolog 2 isoform X1 [K05766; EC 3.1.3.16, 3.1.3.48]
* SSH3 (119857873): LOW QUALITY PROTEIN: protein phosphatase Slingshot homolog 3 [K05766; EC 3.1.3.16, 3.1.3.48]
* IQGAP3 (119847953): Ras GTPase-activating-like protein IQGAP2/3 [K05767]
* IQGAP2 (119855409): Ras GTPase-activating-like protein IQGAP2/3 [K05767]
* GSN (119844208): gelsolin [K05768]
* SCIN (119851609): gelsolin [K05768]
* SPATA13 (119857813): Rho guanine nucleotide exchange factor 4/29 [K05769]
* ARHGEF4 (119861413): Rho guanine nucleotide exchange factor 4/29 [K05769]
* PPP1CC (119843648): serine/threonine-protein phosphatase PP1-gamma catalytic subunit [K06269; EC 3.1.3.16]
* PPP1CB (119853202): serine/threonine-protein phosphatase PP1-beta catalytic subunit isoform X1 [K06269; EC 3.1.3.16]
* PPP1CA (119857354): serine/threonine-protein phosphatase PP1-alpha catalytic subunit [K06269; EC 3.1.3.16]
* PPP1R12A (119853857): protein phosphatase 1 regulatory subunit 12A [K06270]
* 119856494: integrin alpha M [K06461]
* 119856491: integrin alpha X [K06462]
* ITGB2 (119863434): integrin beta 2 [K06464]
* ITGA2B (119849089): integrin alpha 2B [K06476]
* ITGA1 (119855668): integrin alpha 1 [K06480]
* ITGA2 (119856335): integrin alpha 2 [K06481]
* ITGA3 (119849108): integrin alpha 3 [K06482]
* ITGA4 (119863299): integrin alpha 4 [K06483]
* ITGA5 (119845903): integrin alpha-5 isoform X1 [K06484]
* ITGA6 (119863666): integrin alpha 6 [K06485]
* ITGAV (119863804): integrin alpha V [K06487]
* ITGB3 (119848971): integrin beta-3 isoform X1 [K06493]
* ITGB4 (119842743): integrin beta 4 [K06525]
* ITGA7 (119845826): integrin alpha 7 [K06583]
* ITGA8 (119851893): integrin alpha 8 [K06584]
* ITGA9 (119852139): integrin alpha 9 [K06585]
* ITGA10 (119847753): integrin alpha 10 [K06586]
* ITGA11 (119862538): integrin alpha 11 [K06587]
* ITGB5 (119863767): integrin beta 5 [K06588]
* ITGB6 (119863723): integrin beta 6 [K06589]
* ITGB7 (119845702): integrin beta 7 [K06590]
* ITGB8 (119851928): integrin beta 8 [K06591]
* 119856560: integrin alpha D [K06594]
* ARHGEF12 (119846600): Rho guanine nucleotide exchange factor 12 [K07532]
* 119847080: GTPase HRas-like [K07827]
* KRAS (119854719): GTPase KRas isoform X1 [K07827]
* NRAS (119846218): GTPase NRas [K07828]
* RRAS (119847224): ras-related protein R-Ras [K07830]
* 119857343: LOW QUALITY PROTEIN: ras-related protein R-Ras-like [K07830]
* RRAS2 (119857912): ras-related protein R-Ras2 [K07830]
* MRAS (119863797): ras-related protein M-Ras [K07831]
* RAC2 (119846632): ras-related C3 botulinum toxin substrate 2 [K07860]
* RAC3 (119842977): LOW QUALITY PROTEIN: ras-related C3 botulinum toxin substrate 3 [K07861]
* EZR (119853543): ezrin [K08007]
* LPAR5 (119859734): lysophosphatidic acid receptor 5 [K08390]
* ARAF (119847238): serine/threonine-protein kinase A-Raf [K08845; EC 2.7.11.1]
* CXCL12 (119859325): C-X-C motif chemokine 12 [K10031]
* MYL2 (119843723): myosin regulatory light chain 2 [K10351]
* MYH10 (119842538): myosin heavy chain 9/10/11/14 [K10352]
* MYH9 (119849657): myosin heavy chain 9/10/11/14 [K10352]
* MYH11 (119862942): myosin heavy chain 9/10/11/14 [K10352]
* PPP1R12B (119846205): protein phosphatase 1 regulatory subunit 12B [K12329]
* ARHGEF1 (119847730): Rho guanine nucleotide exchange factor 1 [K12330]
* MYL5 (119855592): myosin regulatory light chain 5 [K12753]
* MYL7 (119848687): myosin regulatory light chain 7 [K12754]
* MYL9 (119842077): myosin regulatory light chain 9 [K12755]
* MYL10 (119844630): myosin regulatory light chain 10 [K12756]
* MYL12B (119851214): myosin regulatory light chain 12 [K12757]
* 119851519: myosin regulatory light chain 12 [K12757]
* MYL11 (119856765): fast skeletal myosin light chain 2 [K12758]
* DOCK1 (119858299): dedicator of cytokinesis protein 1 [K13708]
* ARHGEF7 (119851803): Rho guanine nucleotide exchange factor 7 [K13710]
* IQGAP1 (119862488): Ras GTPase-activating-like protein IQGAP1 [K16848]
* ACTR2 (119852822): actin-related protein 2 isoform X2 [K17260]
* 119859321: actin-related protein 2-B-like [K17260]
* PDGFB (119850043): platelet-derived growth factor subunit B [K17386]
* ROCK2 (119853191): rho-associated protein kinase 2 isoform X1 [K17388; EC 2.7.11.39]
* PPP1R12C (119847380): protein phosphatase 1 regulatory subunit 12C [K17457]
* FGF1 (119860187): fibroblast growth factor 1 [K18496]
* FGF2 (119854425): fibroblast growth factor 2 [K18497]
* ACTR3B (119851836): LOW QUALITY PROTEIN: actin-related protein 3B [K18584]
* ACTR3 (119863471): actin-related protein 3 [K18584]
* FGF23 (119863807): fibroblast growth factor 23 [K22428]
* FGF21 (119847345): fibroblast growth factor 21 [K22429]
* FGF19 (119857577): fibroblast growth factor 19 [K22603]
* WASL (119859405): neural Wiskott-Aldrich syndrome protein [K23612]
* RGCC (119842374): regulator of cell cycle RGCC [K26108]
* 119861327: regulator of cell cycle RGCC [K26108]
* 119845521: CYFIP-related Rac1 interactor [K27976]
* CYRIB (119850947): CYFIP-related Rac1 interactor [K27976]
* CYRIA (119852945): CYFIP-related Rac1 interactor [K27976]

The pathway described above: Regulation of actin cytoskeleton - Dermochelys coriacea (leatherback sea turtle)
KEGG pathway dcc04810
Class: Cellular Processes > Cell motility
